Organism: Flavobacterium cauense R2A-7. Proteins placed by automatic annotation (unreviewed entries).

Other members. Genes: IP98_01194 (V6S5R8)

Pathway: UDP-alpha-D-xylose biosynthesis (nucleotide-sugar biosynthesis) in Flavobacterium cauense R2A-7.
